A KEGG organism pathway
Organism: Sneathia vaginalis (Prokaryotes > Bacteria > Fusobacteriota > Sneathia)
Projected from a reference pathway through KEGG orthologs, so not all of it need apply to this organism.

[Reactions]
- UDP-N-acetyl-alpha-D-glucosamine => UDP-N-acetyl-3-(1-carboxyvinyl)-D-glucosamine. Phosphoenolpyruvate + UDP-N-acetyl-alpha-D-glucosamine <=> UDP-N-acetyl-3-(1-carboxyvinyl)-D-glucosamine + Orthophosphate (R00660, EC 2.5.1.7). Catalysed by UDP-N-acetylglucosamine 1-carboxyvinyltransferase: VC03_05105.
- UDP-N-acetyl-3-(1-carboxyvinyl)-D-glucosamine => UDP-N-acetylmuramate. UDP-N-acetylmuramate + NAD+ <=> UDP-N-acetyl-3-(1-carboxyvinyl)-D-glucosamine + NADH + H+ (R03191, EC 1.3.1.98). Catalysed by UDP-N-acetylmuramate dehydrogenase: VC03_00710.
- UDP-N-acetylmuramate => UDP-N-acetylmuramoyl-L-alanine. ATP + UDP-N-acetylmuramate + L-Alanine <=> ADP + Orthophosphate + UDP-N-acetylmuramoyl-L-alanine (R03193, EC 6.3.2.8). Catalysed by UDP-N-acetylmuramate--alanine ligase: VC03_00705.
- UDP-N-acetylmuramoyl-L-alanine => UDP-N-acetylmuramoyl-L-alanyl-D-glutamate. ATP + UDP-N-acetylmuramoyl-L-alanine + D-Glutamate <=> ADP + Orthophosphate + UDP-N-acetylmuramoyl-L-alanyl-D-glutamate (R02783, EC 6.3.2.9). Catalysed by UDP-N-acetylmuramoylalanine--D-glutamate ligase: VC03_00690.
- UDP-N-acetylmuramoyl-L-alanyl-gamma-D-glutamyl-L-lysine + D-Alanyl-D-alanine => UDPMurNAc(oyl-L-Ala-D-gamma-Glu-L-Lys-D-Ala-D-Ala). ATP + UDP-N-acetylmuramoyl-L-alanyl-gamma-D-glutamyl-L-lysine + D-Alanyl-D-alanine <=> ADP + Orthophosphate + UDPMurNAc(oyl-L-Ala-D-gamma-Glu-L-Lys-D-Ala-D-Ala) (R04573, EC 6.3.2.10). Catalysed by UDP-N-acetylmuramoyl-tripeptide--D-alanyl-D-alanine ligase: VC03_00680.
- UDPMurNAc(oyl-L-Ala-D-gamma-Glu-L-Lys-D-Ala-D-Ala) + di-trans,poly-cis-Undecaprenyl phosphate => MurAc(oyl-L-Ala-D-gamma-Glu-L-Lys-D-Ala-D-Ala)-diphospho-undecaprenol. UDPMurNAc(oyl-L-Ala-D-gamma-Glu-L-Lys-D-Ala-D-Ala) + di-trans,poly-cis-Undecaprenyl phosphate <=> UMP + MurAc(oyl-L-Ala-D-gamma-Glu-L-Lys-D-Ala-D-Ala)-diphospho-undecaprenol (R05629, EC 2.7.8.13). Catalysed by phospho-N-acetylmuramoyl-pentapeptide-transferase: mraY (VC03_00685).
- MurAc(oyl-L-Ala-D-gamma-Glu-L-Lys-D-Ala-D-Ala)-diphospho-undecaprenol => Undecaprenyl-diphospho-N-acetylmuramoyl-(N-acetylglucosamine)-L-alanyl-gamma-D-glutamyl-L-lysyl-D-alanyl-D-alanine. MurAc(oyl-L-Ala-D-gamma-Glu-L-Lys-D-Ala-D-Ala)-diphospho-undecaprenol + UDP-N-acetyl-alpha-D-glucosamine <=> Undecaprenyl-diphospho-N-acetylmuramoyl-(N-acetylglucosamine)-L-alanyl-gamma-D-glutamyl-L-lysyl-D-alanyl-D-alanine + UDP (R05662, EC 2.4.1.227). Catalysed by UDP-N-acetylglucosamine--N-acetylmuramyl-(pentapeptide) pyrophosphoryl-undecaprenol N-acetylglucosamine transferase: VC03_00700.
- UDP-N-acetylmuramoyl-L-alanyl-D-glutamate => UDP-N-acetylmuramoyl-L-alanyl-gamma-D-glutamyl-meso-2,6-diaminopimelate. ATP + UDP-N-acetylmuramoyl-L-alanyl-D-glutamate + meso-2,6-Diaminoheptanedioate <=> ADP + Orthophosphate + UDP-N-acetylmuramoyl-L-alanyl-gamma-D-glutamyl-meso-2,6-diaminopimelate (R02788, EC 6.3.2.13). Catalysed by UDP-N-acetylmuramoyl-L-alanyl-D-glutamate--2,6-diaminopimelate ligase: VC03_02015.
- UDP-N-acetylmuramoyl-L-alanyl-gamma-D-glutamyl-meso-2,6-diaminopimelate + D-Alanyl-D-alanine => UDP-N-acetylmuramoyl-L-alanyl-D-glutamyl-6-carboxy-L-lysyl-D-alanyl-D-alanine. ATP + UDP-N-acetylmuramoyl-L-alanyl-gamma-D-glutamyl-meso-2,6-diaminopimelate + D-Alanyl-D-alanine <=> ADP + Orthophosphate + UDP-N-acetylmuramoyl-L-alanyl-D-glutamyl-6-carboxy-L-lysyl-D-alanyl-D-alanine (R04617, EC 6.3.2.10). Catalysed by UDP-N-acetylmuramoyl-tripeptide--D-alanyl-D-alanine ligase: VC03_00680.
- UDP-N-acetylmuramoyl-L-alanyl-D-glutamyl-6-carboxy-L-lysyl-D-alanyl-D-alanine + di-trans,poly-cis-Undecaprenyl phosphate => Undecaprenyl-diphospho-N-acetylmuramoyl-L-alanyl-D-glutamyl-meso-2,6-diaminopimeloyl-D-alanyl-D-alanine. UDP-N-acetylmuramoyl-L-alanyl-D-glutamyl-6-carboxy-L-lysyl-D-alanyl-D-alanine + di-trans,poly-cis-Undecaprenyl phosphate <=> UMP + Undecaprenyl-diphospho-N-acetylmuramoyl-L-alanyl-D-glutamyl-meso-2,6-diaminopimeloyl-D-alanyl-D-alanine (R05630, EC 2.7.8.13). Catalysed by phospho-N-acetylmuramoyl-pentapeptide-transferase: mraY.
- Undecaprenyl-diphospho-N-acetylmuramoyl-L-alanyl-D-glutamyl-meso-2,6-diaminopimeloyl-D-alanyl-D-alanine => Undecaprenyl-diphospho-N-acetylmuramoyl-(N-acetylglucosamine)-L-alanyl-D-glutamyl-meso-2,6-diaminopimeloyl-D-alanyl-D-alanine. Undecaprenyl-diphospho-N-acetylmuramoyl-L-alanyl-D-glutamyl-meso-2,6-diaminopimeloyl-D-alanyl-D-alanine + UDP-N-acetyl-alpha-D-glucosamine <=> Undecaprenyl-diphospho-N-acetylmuramoyl-(N-acetylglucosamine)-L-alanyl-D-glutamyl-meso-2,6-diaminopimeloyl-D-alanyl-D-alanine + UDP (R05032, EC 2.4.1.227). Catalysed by UDP-N-acetylglucosamine--N-acetylmuramyl-(pentapeptide) pyrophosphoryl-undecaprenol N-acetylglucosamine transferase: VC03_00700.
- UDP-N-acetyl-3-(1-carboxyvinyl)-D-glucosamine => UDP-N-acetylmuramate. UDP-N-acetylmuramate + NADP+ <=> UDP-N-acetyl-3-(1-carboxyvinyl)-D-glucosamine + NADPH + H+ (R03192, EC 1.3.1.98). Catalysed by UDP-N-acetylmuramate dehydrogenase: VC03_00710.
- D-Alanine <=> D-Alanyl-D-alanine. ATP + 2 D-Alanine <=> ADP + Orthophosphate + D-Alanyl-D-alanine (R01150, EC 6.3.2.4). Catalysed by D-alanine-D-alanine ligase: VC03_06205.
- trans,trans-Farnesyl diphosphate => di-trans,poly-cis-Undecaprenyl diphosphate. trans,trans-Farnesyl diphosphate + 8 Isopentenyl diphosphate <=> di-trans,poly-cis-Undecaprenyl diphosphate + 8 Diphosphate (R06447, EC 2.5.1.31). Catalysed by undecaprenyl diphosphate synthase: VC03_02630.
- di-trans,poly-cis-Undecaprenyl diphosphate => di-trans,poly-cis-Undecaprenyl phosphate. di-trans,poly-cis-Undecaprenyl diphosphate + H2O <=> di-trans,poly-cis-Undecaprenyl phosphate + Orthophosphate (R05627, EC 3.6.1.27). Catalysed by undecaprenyl-diphosphatase: VC03_00660.

[Other genes on the map]
- VC03_03595: penicillin-binding protein [K05366; EC 2.4.99.28, 3.4.16.4]
- VC03_05815: penicillin-binding protein [K05515; EC 3.4.16.4]
- VC03_02660: hypothetical protein [K07258; EC 3.4.16.4]
- VC03_00105: beta-lactamase [K21469; EC 3.4.16.4]

The pathway described above: Peptidoglycan biosynthesis - Sneathia vaginalis
KEGG pathway sns00550
Class: Metabolism > Glycan biosynthesis and metabolism
